A KEGG organism pathway
Organism: Rhizobium indicum (Prokaryotes > Bacteria > Alphaproteobacteria > Rhizobium)
Derived from the reference map by orthology, which does not show that the pathway is active here.

[Genes]
* mutS (FFM53_011215): DNA mismatch repair protein MutS [K03555]
* mutL (FFM53_008610): DNA mismatch repair endonuclease MutL [K03572]
* FFM53_010165: ATP-dependent helicase [K03657; EC 5.6.2.4]
* FFM53_021025: UvrD-helicase domain-containing protein [K03657; EC 5.6.2.4]
* FFM53_011850: exodeoxyribonuclease VII large subunit [K03601; EC 3.1.11.6]
* FFM53_008270: exodeoxyribonuclease VII small subunit [K03602; EC 3.1.11.6]
* FFM53_030450: DNA polymerase III subunit epsilon [K10857; EC 3.1.11.-]
* recJ (FFM53_002675): single-stranded-DNA-specific exonuclease RecJ [K07462; EC 3.1.-.-]
* FFM53_001605: single-stranded DNA-binding protein [K03111]
* dnaE (FFM53_004315): DNA polymerase III subunit alpha [K02337; EC 2.7.7.7]
* FFM53_011610: DNA polymerase III subunit beta [K02338; EC 2.7.7.7]
* FFM53_012620: DNA polymerase III subunit gamma/tau [K02343; EC 2.7.7.7]
* FFM53_013365: DNA polymerase III subunit delta [K02340; EC 2.7.7.7]
* FFM53_001225: DNA polymerase III subunit delta' [K02341; EC 2.7.7.7]
* dnaQ (FFM53_013300): DNA polymerase III subunit epsilon [K02342; EC 2.7.7.7]
* FFM53_020950: 3'-5' exonuclease [K02342; EC 2.7.7.7]
* FFM53_030490: 3'-5' exonuclease [K02342; EC 2.7.7.7]
* FFM53_005145: DNA polymerase III subunit chi [K02339; EC 2.7.7.7]
* ligA (FFM53_020940): NAD-dependent DNA ligase LigA [K01972; EC 6.5.1.2]

Name of this pathway: Mismatch repair - Rhizobium indicum
KEGG pathway rii03430
Class: Genetic Information Processing > Replication and repair
